Organism: Cardamine hirsuta
Source: MapMan bin assignment (PLAZA 5.0)

Genes assigned to this bin (3):
- CARHR157580
- CARHR189870
- CARHR157560

MapMan bin: Lipid metabolism > sphingolipid biosynthesis > serine C-palmitoyltransferase complex > catalytic subunit LCB2
Identifier: 5.4.1.2
Parent bin: Lipid metabolism > sphingolipid biosynthesis > serine C-palmitoyltransferase complex
